Organism: Candidatus Tenderia electrophaga, genome GCA_001447805.1 (Gammaproteobacteria); 7 of 9 orthologous groups of one pathway present.

- FolE2, GTP cyclohydrolase II (COG1469; EC 3.5.4.16): Tel_01225 (ALP51868.1, 264 aa)
  GTP + H2O = 7,8-dihydroneopterin 3'-triphosphate + formate + H(+)
- NIF3, GTP cyclohydrolase II (COG0327; EC 3.5.4.16): Tel_16335 (ALP54592.1, 249 aa)
  GTP + H2O = 7,8-dihydroneopterin 3'-triphosphate + formate + H(+)
- FolB, Dihydroneopterin aldolase (COG1539; EC 4.1.2.25): Tel_14955 (ALP54340.1, 118 aa)
  7,8-dihydroneopterin = 6-hydroxymethyl-7,8-dihydropterin + glycolaldehyde
- FolK, 7,8-dihydro-6-hydroxymethylpterin-pyrophosphokinase (COG0801; EC 2.7.6.3): Tel_04405 (ALP52446.1, 169 aa), Tel_14960 (ALP54341.1, 163 aa)
  6-hydroxymethyl-7,8-dihydropterin + ATP = (7,8-dihydropterin-6-yl)methyl diphosphate + AMP + H(+)
- FolP, Dihydropteroate synthase (COG0294; EC 2.5.1.15): Tel_06245 (ALP52786.1, 270 aa)
  (7,8-dihydropterin-6-yl)methyl diphosphate + 4-aminobenzoate = 7,8-dihydropteroate + diphosphate
- FolC, Folylpolyglutamate synthase/Dihydrofolate synthase (COG0285; EC 6.3.2.12;EC 6.3.2.17): Tel_13355 (ALP54037.1, 433 aa)
  7,8-dihydropteroate + L-glutamate + ATP = 7,8-dihydrofolate + ADP + phosphate + H(+); (6S)-5,6,7,8-tetrahydrofolyl-(gamma-L-Glu)(n) + L-glutamate + ATP = (6S)-5,6,7,8-tetrahydrofolyl-(gamma-L-Glu)(n+1) + ADP + phosphate + H(+)
- FolA, Dihydrofolate reductase (COG0262; EC 1.5.1.3): Tel_14360 (ALP54227.1, 173 aa)
  (6S)-5,6,7,8-tetrahydrofolate + NADP(+) = 7,8-dihydrofolate + NADPH + H(+)
Not found in this genome: FolE (COG0302), PhoA (COG1785)

Pathway or system: Folate biosynthesis.
